Phenylalanine, tyrosine and tryptophan biosynthesis - Chryseobacterium arthrosphaerae
KEGG pathway carh00400
Organism: Chryseobacterium arthrosphaerae (Prokaryotes > Bacteria > Bacteroidota > Chryseobacterium)
The steps and any description are KEGG's general ones. This genome's genes are matched to them by orthology.
Class: Metabolism > Amino acid metabolism

## Tryptophan biosynthesis, chorismate => tryptophan (module M00023, complete in this genome)
1. Chorismate => Anthranilate. Chorismate + Ammonia <=> Anthranilate + Pyruvate + H2O (R00985, EC 4.1.3.27). Catalysed by anthranilate synthase component I: EGY05_05205; anthranilate synthase component II: EGY05_05200. Alternatively: Chorismate + L-Glutamine <=> Anthranilate + Pyruvate + L-Glutamate (R00986, EC 4.1.3.27). Catalysed by anthranilate synthase component I: EGY05_05205; anthranilate synthase component II: EGY05_05200.
2. Anthranilate <=> N-(5-Phospho-D-ribosyl)anthranilate. N-(5-Phospho-D-ribosyl)anthranilate + Diphosphate <=> Anthranilate + 5-Phospho-alpha-D-ribose 1-diphosphate (R01073, EC 2.4.2.18). Catalysed by anthranilate phosphoribosyltransferase: trpD (EGY05_05195).
3. N-(5-Phospho-D-ribosyl)anthranilate <=> 1-(2-Carboxyphenylamino)-1-deoxy-D-ribulose 5-phosphate (R03509, EC 5.3.1.24). Catalysed by phosphoribosylanthranilate isomerase: EGY05_05185.
4. 1-(2-Carboxyphenylamino)-1-deoxy-D-ribulose 5-phosphate <=> Indoleglycerol phosphate. 1-(2-Carboxyphenylamino)-1-deoxy-D-ribulose 5-phosphate <=> Indoleglycerol phosphate + CO2 + H2O (R03508, EC 4.1.1.48). Catalysed by indole-3-glycerol phosphate synthase: trpC (EGY05_05190).
5. Indoleglycerol phosphate <=> L-Tryptophan. L-Serine + Indoleglycerol phosphate <=> L-Tryptophan + D-Glyceraldehyde 3-phosphate + H2O (R02722, EC 4.2.1.20). Catalysed by tryptophan synthase alpha chain: EGY05_05165; tryptophan synthase beta chain: trpB (EGY05_05170).

## Shikimate pathway, phosphoenolpyruvate + erythrose-4P => chorismate (module M00022, partly present)
1. Phosphoenolpyruvate + D-Erythrose 4-phosphate => 2-Dehydro-3-deoxy-D-arabino-heptonate 7-phosphate. Reaction R01826. No gene is listed for this step.
2. 2-Dehydro-3-deoxy-D-arabino-heptonate 7-phosphate => 3-Dehydroquinate. 2-Dehydro-3-deoxy-D-arabino-heptonate 7-phosphate <=> 3-Dehydroquinate + Orthophosphate (R03083, EC 4.2.3.4). Catalysed by 3-dehydroquinate synthase: aroB (EGY05_08840).
3. 3-Dehydroquinate <=> 3-Dehydroshikimate. 3-Dehydroquinate <=> 3-Dehydroshikimate + H2O (R03084, EC 4.2.1.10). Catalysed by 3-dehydroquinate dehydratase II: EGY05_23760.
4. 3-Dehydroshikimate <=> Shikimate. Reaction R02413. No gene is listed for this step.
5. Shikimate => Shikimate 3-phosphate. ATP + Shikimate <=> ADP + Shikimate 3-phosphate (R02412, EC 2.7.1.71). Catalysed by shikimate kinase: EGY05_01995.
6. Shikimate 3-phosphate <=> 5-O-(1-Carboxyvinyl)-3-phosphoshikimate. Phosphoenolpyruvate + Shikimate 3-phosphate <=> Orthophosphate + 5-O-(1-Carboxyvinyl)-3-phosphoshikimate (R03460, EC 2.5.1.19). Catalysed by 3-phosphoshikimate 1-carboxyvinyltransferase: EGY05_19755.
7. 5-O-(1-Carboxyvinyl)-3-phosphoshikimate => Chorismate. 5-O-(1-Carboxyvinyl)-3-phosphoshikimate <=> Chorismate + Orthophosphate (R01714, EC 4.2.3.5). Catalysed by chorismate synthase: EGY05_17650.

## Phenylalanine biosynthesis, chorismate => phenylpyruvate => phenylalanine (module M00024, partly present)
1. Chorismate <=> Prephenate (R01715, EC 5.4.99.5). Catalysed by chorismate mutase: EGY05_07010.
2. Prephenate => Phenylpyruvate. Prephenate <=> Phenylpyruvate + H2O + CO2 (R01373, EC 4.2.1.51). Catalysed by prephenate dehydratase: pheA (EGY05_05480).
3. Phenylpyruvate <=> L-Phenylalanine. L-Phenylalanine + 2-Oxoglutarate <=> Phenylpyruvate + L-Glutamate (R00694, EC 2.6.1.1, 2.6.1.9). Catalysed by aspartate aminotransferase: EGY05_07195, EGY05_09925, EGY05_17330; histidinol-phosphate aminotransferase: hisC (EGY05_08480).

## Tyrosine biosynthesis, chorismate => HPP => tyrosine (module M00025, partly present)
1. Chorismate <=> Prephenate. Reaction R01715 (EGY05_07010), as in step 1 of module M00024.
2. Prephenate <=> 3-(4-Hydroxyphenyl)pyruvate. Prephenate + NAD+ <=> 3-(4-Hydroxyphenyl)pyruvate + CO2 + NADH + H+ (R01728, EC 1.3.1.12). Catalysed by prephenate dehydrogenase: EGY05_04210.
3. 3-(4-Hydroxyphenyl)pyruvate <=> L-Tyrosine. L-Tyrosine + 2-Oxoglutarate <=> 3-(4-Hydroxyphenyl)pyruvate + L-Glutamate (R00734, EC 2.6.1.1, 2.6.1.9). Catalysed by aspartate aminotransferase: EGY05_07195, EGY05_09925, EGY05_17330; histidinol-phosphate aminotransferase: hisC.

## Further reactions
- L-Arogenate => L-Phenylalanine. L-Arogenate <=> L-Phenylalanine + H2O + CO2 (R00691, EC 4.2.1.51). Catalysed by prephenate dehydratase: pheA.
- Indoleglycerol phosphate <=> Indole. Indoleglycerol phosphate <=> Indole + D-Glyceraldehyde 3-phosphate (R02340, EC 4.2.1.20). Catalysed by tryptophan synthase alpha chain: EGY05_05165; tryptophan synthase beta chain: trpB.
- Indole => L-Tryptophan. L-Serine + Indole <=> L-Tryptophan + H2O (R00674, EC 4.2.1.20). Catalysed by tryptophan synthase alpha chain: EGY05_05165; tryptophan synthase beta chain: trpB.

## Modules complete in this genome
- Tryptophan biosynthesis, chorismate => tryptophan (M00023)
